EMBL GEMs Paenirhodobacter enshiensis DW2 9: Vitamins and Cofactor Biosynthesis
Organism: Paenirhodobacter enshiensis DW2 9
7 reactions and 5 genes.
The model file names no subsystems; reactions are grouped by the subsystem or pathway that their identifiers have in BiGG, VMH, KEGG or MetaCyc, so a group may be only a fragment of its pathway.

- CoA + H2O → 2 H+ + Pantetheine 4'-phosphate + Adenosine 3',5'-bisphosphate in the cytosol. Acyl Carrier Protein Synthase (EC 3.6.1.-), encoded by WP_036635583.1.
- 2 S-Adenosyl-L-methionine + Coproporphyrinogen III + 2 NADPH + 2 Ferredoxin (oxidized form 4:2) → 2 CO2 + 2 5'-Deoxyadenosine + 2 H+ + 2 L-Methionine + 2 NADP+ + Protoporphyrinogen IX + 2 Ferredoxin (reduced form 4:2) in the cytosol. Oxygen Independent coproporphyrinogen-III oxidase, encoded by WP_036635437.1.
- 3 FAD + Protoporphyrinogen IX → 3 FADH2 + Protoporphyrin in the cytosol. Protoporphyrinogen oxidase (anaerobic, FAD), encoded by WP_051909822.1.
- 4-Amino-5-hydroxymethyl-2-methylpyrimidine + CTP → 4-Amino-2-methyl-5-phosphomethylpyrimidine + CDP + H+ in the cytosol. Hydroxymethylpyrimidine kinase (CTP), encoded by WP_036638026.1.
- 4-Amino-5-hydroxymethyl-2-methylpyrimidine + UTP → 4-Amino-2-methyl-5-phosphomethylpyrimidine + H+ + UDP in the cytosol. Hydroxymethylpyrimidine kinase (UTP), encoded by WP_036638026.1.
- 4-Amino-5-hydroxymethyl-2-methylpyrimidine + GTP → 4-Amino-2-methyl-5-phosphomethylpyrimidine + GDP + H+ in the cytosol. Hydroxymethylpyrimidine kinase (GTP), encoded by WP_036638026.1.
- D-4'-Phosphopantothenate + CTP + L-Cysteine → N-((R)-4-Phosphopantothenoyl)-L-cysteine + CDP + H+ + Phosphate in the cytosol. Phosphopantothenate-cysteine ligase (EC 6.3.2.5), encoded by WP_036640292.1.

Genes: WP_036635583.1, WP_036635437.1, WP_036638026.1, WP_036640292.1, WP_051909822.1